AMP biosynthesis via salvage pathway in Hymenobacter chitinivorans DSM 11115

Class: Purine metabolism. Proteins placed by automatic annotation (unreviewed entries).

Sub-pathway: AMP from ADP
Step 1 of 1: adenylate kinase (EC 2.7.4.3). Genes: adk (CLV45_0417, A0A2M9BM19)
  AMP + ATP = 2 ADP [RHEA:12973]
